Galactose metabolism in Marisediminicola antarctica

Class: Carbohydrate metabolism. Proteins placed by automatic annotation (unreviewed entries).

Member: galactokinase (EC 2.7.1.6). Genes: galK (BHD05_05210, A0A7L5AFB3)
  alpha-D-galactose + ATP = alpha-D-galactose 1-phosphate + ADP + H(+) [RHEA:13553]
Member: UDP-glucose--hexose-1-phosphate uridylyltransferase (EC 2.7.7.12). Genes: BHD05_05215 (A0A7L5ALF9)
  alpha-D-galactose 1-phosphate + UDP-alpha-D-glucose = alpha-D-glucose 1-phosphate + UDP-alpha-D-galactose [RHEA:13989]
Member: UDP-glucose 4-epimerase (EC 5.1.3.2). Genes: BHD05_15335 (A0A7L5ANE4), BHD05_15485 (A0A7L5AR35)
  UDP-alpha-D-glucose = UDP-alpha-D-galactose [RHEA:22168]
